A KEGG organism pathway
Organism: Emiliania huxleyi (Eukaryotes > Protists > other Eukaryota > Haptophyta)
Projected from a reference pathway through KEGG orthologs, so not all of it need apply to this organism.

Reaction sequence 1
1) D-Mannose => D-Mannose 6-phosphate. ATP + D-Mannose <=> ADP + D-Mannose 6-phosphate (R01326, EC 2.7.1.1). Catalysed by hexokinase: HXK2 (EMIHUDRAFT_428156), HXK1 (EMIHUDRAFT_460333).
2) D-Mannose 6-phosphate <=> D-Mannose 1-phosphate (R01818, EC 5.4.2.8). Catalysed by phosphomannomutase: EMIHUDRAFT_414472.
3) D-Mannose 1-phosphate => GDP-mannose. GTP + D-Mannose 1-phosphate <=> Diphosphate + GDP-mannose (R00885, EC 2.7.7.13). Catalysed by mannose-1-phosphate guanylyltransferase: EMIHUDRAFT_354141, EMIHUDRAFT_363030, EMIHUDRAFT_434761, EMIHUDRAFT_445627.

Reaction sequence 2
1) GDP-mannose => GDP-4-dehydro-6-deoxy-D-mannose. GDP-mannose <=> GDP-4-dehydro-6-deoxy-D-mannose + H2O (R00888, EC 4.2.1.47). Catalysed by GDPmannose 4,6-dehydratase: EMIHUDRAFT_310372, EMIHUDRAFT_434640.
2) GDP-4-dehydro-6-deoxy-D-mannose => GDP-L-fucose. GDP-L-fucose + NADP+ <=> GDP-4-dehydro-6-deoxy-D-mannose + NADPH + H+ (R05692, EC 1.1.1.271). Catalysed by GDP-L-fucose synthase: EMIHUDRAFT_206625.

Further reactions
  D-Fructose 6-phosphate <=> D-Mannose 6-phosphate. D-Mannose 6-phosphate <=> D-Fructose 6-phosphate (R00772, EC 5.3.1.8). Catalysed by mannose-6-phosphate isomerase: EMIHUDRAFT_52327, EMIHUDRAFT_52642.
  D-Fructose => D-Fructose 6-phosphate. ATP + D-Fructose <=> ADP + D-Fructose 6-phosphate (R00760, EC 2.7.1.1). Catalysed by hexokinase: HXK2, HXK1.
  D-Fructose 6-phosphate => D-Fructose 1,6-bisphosphate. ATP + D-Fructose 6-phosphate <=> ADP + D-Fructose 1,6-bisphosphate (R00756, EC 2.7.1.11). Catalysed by 6-phosphofructokinase 1: EMIHUDRAFT_67580.
  D-Fructose 1,6-bisphosphate => D-Fructose 6-phosphate. D-Fructose 1,6-bisphosphate + H2O <=> D-Fructose 6-phosphate + Orthophosphate (R00762, EC 3.1.3.11). Catalysed by fructose-1,6-bisphosphatase I: EMIHUDRAFT_101315, EMIHUDRAFT_229121, EMIHUDRAFT_248640, EMIHUDRAFT_417528, EMIHUDRAFT_420021, EMIHUDRAFT_434018, EMIHUDRAFT_455501, EMIHUDRAFT_54649.
  D-Fructose 6-phosphate <=> D-Fructose 1,6-bisphosphate. Diphosphate + D-Fructose 6-phosphate <=> Orthophosphate + D-Fructose 1,6-bisphosphate (R00764, EC 2.7.1.90). Catalysed by diphosphate-dependent phosphofructokinase: EMIHUDRAFT_427530, 16PFK1 (EMIHUDRAFT_438851).
  D-Fructose 1,6-bisphosphate <=> D-Glyceraldehyde 3-phosphate. D-Fructose 1,6-bisphosphate <=> Glycerone phosphate + D-Glyceraldehyde 3-phosphate (R01068, EC 4.1.2.13). Catalysed by fructose-bisphosphate aldolase, class I: FBA1b (EMIHUDRAFT_121249), FBA2 (EMIHUDRAFT_308857), FBA3 (EMIHUDRAFT_453502), EMIHUDRAFT_463183, EMIHUDRAFT_56895, FBA1a (EMIHUDRAFT_632013); fructose-bisphosphate aldolase, class II: FBA4 (EMIHUDRAFT_203188), EMIHUDRAFT_372559, EMIHUDRAFT_418341, EMIHUDRAFT_436550, EMIHUDRAFT_446487.
  D-Glyceraldehyde 3-phosphate <=> Glycerone phosphate (R01015, EC 5.3.1.1). Catalysed by triosephosphate isomerase (TIM): EMIHUDRAFT_438339, EMIHUDRAFT_446527.
  D-Fructose 6-phosphate => beta-D-Fructose 2,6-bisphosphate. ATP + D-Fructose 6-phosphate <=> ADP + beta-D-Fructose 2,6-bisphosphate (R13202, EC 2.7.1.105). Catalysed by 6-phosphofructo-2-kinase: EMIHUDRAFT_463915, 26PFK4 (EMIHUDRAFT_468654).
  beta-D-Fructose 2,6-bisphosphate => D-Fructose 6-phosphate. beta-D-Fructose 2,6-bisphosphate + H2O <=> D-Fructose 6-phosphate + Orthophosphate (R00763, EC 3.1.3.46). Catalysed by 6-phosphofructo-2-kinase / fructose-2,6-biphosphatase 3: EMIHUDRAFT_448668, EMIHUDRAFT_457418.
  D-Fructose => D-Fructose 1-phosphate. ATP + D-Fructose <=> ADP + D-Fructose 1-phosphate (R00866, EC 2.7.1.3). Catalysed by ketohexokinase: EMIHUDRAFT_117776, EMIHUDRAFT_203243.
  D-Fructose 1-phosphate <=> Glycerone phosphate + D-Glyceraldehyde (R02568, EC 4.1.2.13). Catalysed by fructose-bisphosphate aldolase, class I: FBA1b, FBA2, FBA3, EMIHUDRAFT_463183, EMIHUDRAFT_56895, FBA1a; fructose-bisphosphate aldolase, class II: FBA4, EMIHUDRAFT_372559, EMIHUDRAFT_418341, EMIHUDRAFT_436550, EMIHUDRAFT_446487.
  beta-D-Fructose 2,6-bisphosphate => beta-D-Fructose 6-phosphate. beta-D-Fructose 2,6-bisphosphate + H2O <=> beta-D-Fructose 6-phosphate + Orthophosphate (R02731, EC 3.1.3.46). Catalysed by 6-phosphofructo-2-kinase / fructose-2,6-biphosphatase 3: EMIHUDRAFT_448668, EMIHUDRAFT_457418.
  1,4-beta-D-Mannan => D-Mannose. 1,4-beta-D-Mannan + (n-1) H2O <=> n D-Mannose (R01332, EC 3.2.1.78). Catalysed by mannan endo-1,4-beta-mannosidase: EMIHUDRAFT_208759, EMIHUDRAFT_225848.
  L-Rhamnonate => 2-Dehydro-3-deoxy-L-rhamnonate. L-Rhamnonate <=> 2-Dehydro-3-deoxy-L-rhamnonate + H2O (R03774, EC 4.2.1.90). Catalysed by L-rhamnonate dehydratase: EMIHUDRAFT_463730.
  alpha-D-Glucose <=> D-Fructose (R00878, EC 5.3.1.5). Catalysed by xylose isomerase: EMIHUDRAFT_61679.
  L-Fucose => L-Fucose 1-phosphate. ATP + L-Fucose <=> ADP + L-Fucose 1-phosphate (R03161, EC 2.7.1.52). Catalysed by fucokinase: EMIHUDRAFT_453358.

This pathway is Fructose and mannose metabolism - Emiliania huxleyi.
KEGG pathway ehx00051
Class: Metabolism > Carbohydrate metabolism

Modules complete in this genome
  GDP-L-Fuc biosynthesis, GDP-Man => GDP-L-Fuc (M01016)
  GDP-Man biosynthesis, Man => GDP-Man (M01015)
  GDP-Man biosynthesis, Fru-6P => GDP-Man (M01000)
